D-ribose degradation in Ceraceosorus guamensis

Class: Carbohydrate metabolism. Proteins placed by automatic annotation (unreviewed entries).

Sub-pathway: D-ribose 5-phosphate from beta-D-ribopyranose
Step 2 of 2: ribokinase (EC 2.7.1.15). Genes: IE81DRAFT_341361 (A0A316W1L3)
  D-ribose + ATP = D-ribose 5-phosphate + ADP + H(+) [RHEA:13697]
